Pathway: RNA degradation - Anaplasma platys
KEGG pathway aplt03018
Organism: Anaplasma platys (Prokaryotes > Bacteria > Alphaproteobacteria > Anaplasma)
Derived from the reference map by orthology, which does not show that the pathway is active here.
Class: Genetic Information Processing > Folding, sorting and degradation

## Genes
rne (ANPL_01475): ribonuclease E [K08300; EC 3.1.26.12]
eno (ANPL_02645): enolase [K01689; EC 4.2.1.11]
pnp (ANPL_02380): polyribonucleotide nucleotidyltransferase [K00962; EC 2.7.7.8]
rho (ANPL_03865): transcription termination factor Rho [K03628]
rnj (ANPL_03760): ribonuclease J [K12574; EC 3.1.-.-]
dnaK (ANPL_01480): chaperone protein DnaK [K04043]
groL (ANPL_01055): 60 kDa chaperonin [K04077; EC 5.6.1.7]
cca (ANPL_04290): CCA tRNA nucleotidyltransferase [K00970; EC 2.7.7.19]
